MapMan bin: Nucleotide metabolism > purines > ribonucleotide (RN) anabolism > adenylosuccinate synthase
Species: Brassica oleracea
Database: MapMan bin assignment (PLAZA 5.0)
Identifier: 6.1.1.10
Parent bin: Nucleotide metabolism > purines > ribonucleotide (RN) anabolism

Genes assigned to this bin (3):
- BolC4t25034H
- BolC8t50920H
- BolC6t37619H
